EMBL GEMs Streptomyces venezuelae ATCC 15439: Nucleotide Salvage Pathway
Organism: Streptomyces venezuelae ATCC 15439
107 reactions and 70 genes.
The model file names no subsystems; reactions are grouped by the subsystem or pathway that their identifiers have in BiGG, VMH, KEGG or MetaCyc, so a group may be only a fragment of its pathway.

1. 2',3'-cyclic-nucleotide phosphodiesterase (UMP) (periplasm) (23PDE2pp), EC 3.1.4.16
   2',3'-Cyclic UMP + H2O -> 3'-UMP + H+  (periplasm)
   Genes: WP_055644122.1

2. 3'-nucleotidase (UMP) (periplasm) (3NTD2pp), EC 3.1.3.6
   3'-UMP + H2O -> Phosphate + Uridine  (periplasm)
   Genes: WP_055644122.1

3. 2',3'-cyclic-nucleotide phosphodiesterase (CMP) (periplasm) (23PDE4pp), EC 3.1.4.16
   2',3'-Cyclic CMP + H2O -> 3'-cmp + H+  (periplasm)
   Genes: WP_055644122.1

4. 3'-nucleotidase (CMP) (periplasm) (3NTD4pp), EC 3.1.3.6
   3'-cmp + H2O -> Cytidine + Phosphate  (periplasm)
   Genes: WP_055644122.1

5. 2',3'-cyclic-nucleotide phosphodiesterase (AMP) (periplasm) (23PDE7pp), EC 3.1.4.16
   2',3'-Cyclic AMP + H2O -> 3'-AMP + H+  (periplasm)
   Genes: WP_055644122.1

6. 3'-nucleotidase (AMP) (periplasm) (3NTD7pp), EC 3.1.3.6
   3'-AMP + H2O -> Adenosine + Phosphate  (periplasm)
   Genes: WP_055644122.1

7. 2',3'-cyclic-nucleotide phosphodiesterase (GMP) (periplasm) (23PDE9pp), EC 3.1.4.16
   2',3'-Cyclic GMP + H2O -> 3'-GMP + H+  (periplasm)
   Genes: WP_055644122.1

8. 3'-nucleotidase (GMP) (periplasm) (3NTD9pp), EC 3.1.3.6
   3'-GMP + H2O -> Guanosine + Phosphate  (periplasm)
   Genes: WP_055644122.1

9. Adenylate kinase (ADK1), EC 2.7.4.3
   AMP + ATP <-> 2 ADP  (cytosol)
   Genes: WP_055641837.1

10. Adentylate kinase (GTP) (ADK3), EC 2.7.4.4
   AMP + GTP <-> ADP + GDP  (cytosol)
   Genes: WP_055641837.1

11. Adenylate cyclase (ADNCYC), EC 4.6.1.1
   ATP -> CAMP + Diphosphate  (cytosol)
   Genes: WP_055641660.1 or WP_099054259.1

12. 3',5'-cyclic-nucleotide phosphodiesterase (PDE1), EC 3.1.4.53
   CAMP + H2O -> AMP + H+  (cytosol)
   Genes: WP_055640597.1 or WP_055646116.1

13. ATP amine hydrolysis (spontaneous) (ATPHs), EC 3.5.4.18
   ATP + H+ + H2O -> ITP + Ammonium  (cytosol)
   Genes: none (spontaneous)

14. Adentylate kinase (ITP) (ADK4)
   AMP + ITP <-> ADP + IDP  (cytosol)
   Genes: WP_055641837.1

15. Nucleoside-triphosphatase (ITP) (NTP10), EC 3.6.1.5
   H2O + ITP -> H+ + IDP + Phosphate  (cytosol)
   Genes: WP_055640771.1 or WP_055641415.1

16. Nucleoside triphosphate pyrophosphorylase (itp) (NTPP9), EC 3.6.1.8
   H2O + ITP -> H+ + IMP + Diphosphate  (cytosol)
   Genes: WP_055643080.1 or WP_055643263.1

17. Cytosine deaminase (CSND), EC 3.5.4.1
   Cytosine + H+ + H2O -> Ammonium + Uracil  (cytosol)
   Genes: WP_055639787.1 or WP_055641878.1 or WP_055642351.1 or WP_079037551.1 or WP_079037960.1

18. Uracil phosphoribosyltransferase (UPPRT), EC 2.4.2.9
   5-Phospho-alpha-D-ribose 1-diphosphate + Uracil -> Diphosphate + UMP  (cytosol)
   Genes: WP_024756127.1 or WP_055644574.1

19. 5'-nucleotidase (UMP) (NTD2), EC 3.1.3.5
   H2O + UMP -> Phosphate + Uridine  (cytosol)
   Genes: WP_055641152.1 or WP_055644122.1

20. Uridine kinase  ATPUridine (URIK1), EC 2.7.1.48
   ATP + Uridine -> ADP + H+ + UMP  (cytosol)
   Genes: WP_055645963.1

21. UMP kinase (UMPK), EC 2.7.4.4
   ATP + UMP <-> ADP + UDP  (cytosol)
   Genes: WP_055644326.1 or WP_055646001.1

22. Uridine kinase (GTP:Uridine) (URIK2), EC 2.7.1.48
   GTP + Uridine -> GDP + H+ + UMP  (cytosol)
   Genes: WP_055645963.1

23. Cytidylate kinase (CMP) (CYTK1), EC 2.7.4.25
   ATP + CMP <-> ADP + CDP  (cytosol)
   Genes: WP_055644326.1

24. Nucleoside-diphosphate kinase (ATP:CDP) (NDPK3), EC 2.7.4.6
   ATP + CDP <-> ADP + CTP  (cytosol)
   Genes: WP_055643470.1

25. Nucleoside-triphosphatase (CTP) (NTP5), EC 3.6.1.5
   CTP + H2O -> CDP + H+ + Phosphate  (cytosol)
   Genes: WP_055640771.1 or WP_055641415.1

26. Ribonucleoside-diphosphate reductase (CDP) (RNDR3), EC 1.17.4.1
   CDP + Reduced thioredoxin -> DCDP + H2O + Oxidized thioredoxin  (cytosol)
   Genes: WP_055639978.1 or WP_055640972.1 or WP_055643699.1 or (WP_055641404.1 and WP_055641405.1)

27. Cytidylate kinase (dCMP) (CYTK2), EC 2.7.4.25
   ATP + DCMP <-> ADP + DCDP  (cytosol)
   Genes: WP_055644326.1

28. Nucleoside-diphosphate kinase (ATP:dCDP) (NDPK7), EC 2.7.4.6
   ATP + DCDP <-> ADP + DCTP  (cytosol)
   Genes: WP_055643470.1

29. DCTP deaminase (DCTPD), EC 3.5.4.13
   DCTP + H+ + H2O -> DUTP + Ammonium  (cytosol)
   Genes: WP_055642613.1

30. DUTP diphosphatase (DUTPDP), EC 3.6.1.23
   DUTP + H2O -> DUMP + H+ + Diphosphate  (cytosol)
   Genes: WP_055640924.1

31. 5'-nucleotidase (dUMP) (NTD1), EC 3.1.3.89
   DUMP + H2O -> Deoxyuridine + Phosphate  (cytosol)
   Genes: WP_055641152.1 or WP_055644122.1

32. Deoxyuridine kinase (ATP:Deoxyuridine) (DURIK1), EC 2.7.1.21
   ATP + Deoxyuridine -> ADP + DUMP + H+  (cytosol)
   Genes: WP_055640941.1

33. Thymidylate synthase (TMDS), EC 2.1.1.45
   DUMP + 5,10-Methylenetetrahydrofolate -> 7,8-Dihydrofolate + DTMP  (cytosol)
   Genes: WP_055644852.1

34. DTMP kinase (DTMPK), EC 2.7.4.9
   ATP + DTMP <-> ADP + DTDP  (cytosol)
   Genes: WP_079037539.1

35. Nucleoside-diphosphate kinase (ATP:dTDP) (NDPK4), EC 2.7.4.6
   ATP + DTDP <-> ADP + DTTP  (cytosol)
   Genes: WP_055643470.1

36. Nucleoside triphosphate pyrophosphorylase (dttp) (NTPP7), EC 3.6.1.19
   DTTP + H2O -> DTMP + H+ + Diphosphate  (cytosol)
   Genes: WP_055643080.1

37. 5'-nucleotidase (dTMP) (NTD5), EC 3.1.3.89
   DTMP + H2O -> Phosphate + Thymidine  (cytosol)
   Genes: WP_055641152.1 or WP_055644122.1

38. Thymidine kinase (ATP:thymidine) (TMDK1), EC 2.7.1.21
   ATP + Thymidine -> ADP + DTMP + H+  (cytosol)
   Genes: WP_055640941.1

39. Thymidine phosphorylase (TMDPP), EC 2.4.2.4
   Phosphate + Thymidine <-> 2-Deoxy-D-ribose 1-phosphate + Thymine  (cytosol)
   Genes: WP_055641702.1

40. Purine-nucleoside phosphorylase (Deoxyadenosine) (PUNP2), EC 2.4.2.1
   Deoxyadenosine + Phosphate <-> 2-Deoxy-D-ribose 1-phosphate + Adenine  (cytosol)
   Genes: WP_055641672.1

41. Purine-nucleoside phosphorylase (Deoxyguanosine) (PUNP4), EC 2.4.2.4
   Deoxyguanosine + Phosphate <-> 2-Deoxy-D-ribose 1-phosphate + Guanine  (cytosol)
   Genes: WP_055641672.1

42. Purine-nucleoside phosphorylase (Deoxyinosine) (PUNP6), EC 2.4.2.4
   Deoxyinosine + Phosphate <-> 2-Deoxy-D-ribose 1-phosphate + Hypoxanthine  (cytosol)
   Genes: WP_055641672.1

43. Hypoxanthine dehydrogenase (HXAND), EC 1.17.1.4
   H2O + Hypoxanthine + NAD+ -> H+ + NADH + Xanthine  (cytosol)
   Genes: WP_055640753.1 or WP_055640755.1 or (WP_055640714.1 and WP_055640757.1 and WP_055643208.1)

44. Purine-nucleoside phosphorylase (Xanthosine) (PUNP7), EC 2.4.2.1
   Phosphate + Xanthosine <-> Alpha-D-Ribose 1-phosphate + Xanthine  (cytosol)
   Genes: WP_055641672.1

45. Purine-nucleoside phosphorylase (Adenosine) (PUNP1), EC 2.4.2.1
   Adenosine + Phosphate <-> Adenine + Alpha-D-Ribose 1-phosphate  (cytosol)
   Genes: WP_055641672.1

46. Adenine deaminase (ADD), EC 3.5.4.2
   Adenine + H+ + H2O -> Hypoxanthine + Ammonium  (cytosol)
   Genes: WP_055639801.1 or WP_055644982.1

47. Hypoxanthine phosphoribosyltransferase (Hypoxanthine) (HXPRT), EC 2.4.2.8
   Hypoxanthine + 5-Phospho-alpha-D-ribose 1-diphosphate -> IMP + Diphosphate  (cytosol)
   Genes: WP_030219931.1 or WP_055642614.1

48. Purine-nucleoside phosphorylase (Inosine) (PUNP5), EC 2.4.2.15
   Inosine + Phosphate <-> Hypoxanthine + Alpha-D-Ribose 1-phosphate  (cytosol)
   Genes: WP_055641672.1

49. Purine-nucleoside phosphorylase (Guanosine) (PUNP3), EC 2.4.2.15
   Guanosine + Phosphate <-> Guanine + Alpha-D-Ribose 1-phosphate  (cytosol)
   Genes: WP_055641672.1

50. Guanine phosphoribosyltransferase (GUAPRT), EC 2.4.2.8
   Guanine + 5-Phospho-alpha-D-ribose 1-diphosphate -> GMP + Diphosphate  (cytosol)
   Genes: WP_030219931.1 or WP_055642614.1

51. Guanylate kinase (GMP:ATP) (GK1), EC 2.7.4.8
   ATP + GMP <-> ADP + GDP  (cytosol)
   Genes: WP_079037698.1

52. 5'-nucleotidase (GMP) (NTD9), EC 3.1.3.5
   GMP + H2O -> Guanosine + Phosphate  (cytosol)
   Genes: WP_055644122.1

53. Adenine phosphoribosyltransferase (ADPT), EC 2.4.2.8
   Adenine + 5-Phospho-alpha-D-ribose 1-diphosphate -> AMP + Diphosphate  (cytosol)
   Genes: WP_055644551.1

54. Xanthine dehydrogenase (XAND), EC 1.17.1.4
   H2O + NAD+ + Xanthine -> H+ + NADH + Urate  (cytosol)
   Genes: WP_055640753.1 or WP_055640755.1 or WP_055643939.1 or (WP_055640714.1 and WP_055640757.1 and WP_055643208.1)

55. Xanthine phosphoribosyltransferase (XPPT), EC 2.4.2.8
   5-Phospho-alpha-D-ribose 1-diphosphate + Xanthine -> Diphosphate + Xanthosine 5'-phosphate  (cytosol)
   Genes: WP_055642614.1

56. 5'-nucleotidase (XMP) (NTD10), EC 3.1.3.5
   H2O + Xanthosine 5'-phosphate -> Phosphate + Xanthosine  (cytosol)
   Genes: WP_055644122.1

57. Nucleoside-diphosphate kinase (ATP:dUDP) (NDPK6), EC 2.7.4.6
   ATP + DUDP <-> ADP + DUTP  (cytosol)
   Genes: WP_055643470.1

58. Nucleoside triphosphate pyrophosphorylase (dctp) (NTPP3), EC 3.6.1.65
   DCTP + H2O -> DCMP + H+ + Diphosphate  (cytosol)
   Genes: WP_055639281.1 or WP_055639822.1 or WP_055643080.1 or WP_079037424.1

59. 5'-nucleotidase (dCMP) (NTD3), EC 3.1.3.89
   DCMP + H2O -> Deoxycytidine + Phosphate  (cytosol)
   Genes: WP_055644122.1

60. Deoxycytidine deaminase (DCYTD), EC 3.5.4.5
   Deoxycytidine + H+ + H2O -> Deoxyuridine + Ammonium  (cytosol)
   Genes: WP_055639513.1

61. Nucleoside triphosphate pyrophosphorylase (ctp) (NTPP4), EC 3.6.1.8
   CTP + H2O -> CMP + H+ + Diphosphate  (cytosol)
   Genes: WP_055639281.1 or WP_055639822.1 or WP_055643080.1 or WP_079037424.1

62. Diguanylate cyclase (DGUNC)
   2 GTP -> 2 Diphosphate + Cyclic diguanosine monophosphate  (cytosol)
   Genes: WP_055639494.1 or WP_055640004.1 or WP_055641658.1 or WP_055642153.1 or WP_055642413.1 or WP_055643465.1 or WP_055646116.1 or WP_055646269.1 or WP_079037979.1

63. GTP diphosphohydrolase (GTPH1), EC 3.6.1.5
   GTP + 2 H2O -> GMP + 2 H+ + 2 Phosphate  (cytosol)
   Genes: WP_055644552.1

64. GTP amine hydrolysis (spontaneous) (GTPHs)
   GTP + H+ + H2O -> Ammonium + XTP  (cytosol)
   Genes: none (spontaneous)

65. Nucleoside triphosphate pyrophosphorylase (xtp) (NTPP11), EC 3.6.1.66
   H2O + XTP -> H+ + Diphosphate + Xanthosine 5'-phosphate  (cytosol)
   Genes: WP_055643263.1

66. Guanylate cyclase (GUACYC), EC 4.6.1.2
   GTP -> 3',5'-Cyclic GMP + Diphosphate  (cytosol)
   Genes: WP_099054259.1

67. 3',5'-cyclic-nucleotide phosphodiesterase (PDE4), EC 3.1.4.35
   3',5'-Cyclic GMP + H2O -> GMP + H+  (cytosol)
   Genes: WP_055640597.1

68. Linear diguanylate phosphodiesterase (LDGUNPD)
   H2O + 5-Phosphoguanylyl(3->5)guanosine -> 2 GMP + H+  (cytosol)

69. Nucleoside-diphosphate kinase (ATP:GDP) (NDPK1), EC 2.7.4.6
   ATP + GDP <-> ADP + GTP  (cytosol)
   Genes: WP_055643470.1

70. Nucleoside-diphosphate kinase (ATP:UDP) (NDPK2), EC 2.7.4.6
   ATP + UDP <-> ADP + UTP  (cytosol)
   Genes: WP_055643470.1

71. Nucleoside triphosphate pyrophosphorylase (utp) (NTPP8), EC 3.6.1.8
   H2O + UTP -> H+ + Diphosphate + UMP  (cytosol)
   Genes: WP_055643080.1

72. Ribonucleoside-triphosphate reductase (UTP) (flavodoxin) (RNTR4c)
   UTP + Flavodoxin (reduced) - obsolete -> DUTP + H2O + Flavodoxin (oxidized) - obsolete  (cytosol)

73. Nicotinate-nucleotide adenylyltransferase (NNATr), EC 2.7.7.18
   ATP + H+ + Nicotinate D-ribonucleotide <-> Deamino-NAD+ + Diphosphate  (cytosol)
   Genes: WP_055643497.1

74. 5'-nucleotidase (XMP) (NTD10pp), EC 3.1.3.5
   H2O + Xanthosine 5'-phosphate -> Phosphate + Xanthosine  (periplasm)
   Genes: WP_055642252.1

75. 5'-nucleotidase (IMP) (NTD11pp), EC 3.1.3.5
   H2O + IMP -> Inosine + Phosphate  (periplasm)
   Genes: WP_055642252.1

76. 5'-nucleotidase (UMP) (NTD2pp), EC 3.1.3.5
   H2O + UMP -> Phosphate + Uridine  (periplasm)
   Genes: WP_055642252.1

77. 5'-nucleotidase (dCMP) (NTD3pp), EC 3.1.3.89
   DCMP + H2O -> Deoxycytidine + Phosphate  (periplasm)
   Genes: WP_055642252.1

78. 5'-nucleotidase (CMP) (NTD4), EC 3.1.3.91
   CMP + H2O -> Cytidine + Phosphate  (cytosol)
   Genes: WP_055644122.1

79. Cytidine deaminase (CYTD), EC 3.5.4.5
   Cytidine + H+ + H2O -> Ammonium + Uridine  (cytosol)
   Genes: WP_055639513.1 or WP_079037443.1

80. ATP:cytidine 5'-phosphotransferase (CYTDK1), EC 2.7.1.48
   ATP + Cytidine -> ADP + CMP + H+  (cytosol)
   Genes: WP_055645963.1

81. Cytidine kinase (GTP) (CYTDK2), EC 2.7.1.48
   Cytidine + GTP -> CMP + GDP + H+  (cytosol)
   Genes: WP_055645963.1

82. 5'-nucleotidase (CMP) (NTD4pp), EC 3.1.3.91
   CMP + H2O -> Cytidine + Phosphate  (periplasm)
   Genes: WP_055642252.1

83. 5'-nucleotidase (dTMP) (NTD5pp), EC 3.1.3.89
   DTMP + H2O -> Phosphate + Thymidine  (periplasm)
   Genes: WP_055642252.1

84. 5'-nucleotidase (dAMP) (NTD6pp), EC 3.1.3.89
   DAMP + H2O -> Deoxyadenosine + Phosphate  (periplasm)
   Genes: WP_055642252.1

85. 5'-nucleotidase (AMP) (NTD7), EC 3.1.3.5
   AMP + H2O -> Adenosine + Phosphate  (cytosol)
   Genes: WP_055644122.1

86. Adenosine deaminase (ADA), EC 3.5.4.4
   Adenosine + H+ + H2O -> Inosine + Ammonium  (cytosol)
   Genes: WP_055641087.1 or WP_055641694.1 or WP_055646080.1 or WP_055646293.1

87. Adenosine kinase (ADNK1), EC 2.7.1.74
   Adenosine + ATP -> ADP + AMP + H+  (cytosol)
   Genes: WP_055639695.1 or WP_055641837.1 or WP_055643989.1

88. 5'-nucleotidase (AMP) (NTD7pp), EC 3.1.3.5
   AMP + H2O -> Adenosine + Phosphate  (periplasm)
   Genes: WP_055642252.1

89. 5'-nucleotidase (dGMP) (NTD8pp), EC 3.1.3.89
   DGMP + H2O -> Deoxyguanosine + Phosphate  (periplasm)
   Genes: WP_055642252.1

90. 5'-nucleotidase (GMP) (NTD9pp), EC 3.1.3.5
   GMP + H2O -> Guanosine + Phosphate  (periplasm)
   Genes: WP_055642252.1

91. Nucleoside-triphosphatase (GTP) (NTP3), EC 3.6.5.6
   GTP + H2O -> GDP + H+ + Phosphate  (cytosol)
   Genes: WP_055640771.1 or WP_055641415.1

92. Nucleoside triphosphate pyrophosphorylase (gtp) (NTPP2), EC 3.6.1.8
   GTP + H2O -> GMP + H+ + Diphosphate  (cytosol)
   Genes: WP_055639822.1 or WP_055643080.1

93. Nucleoside triphosphate pyrophosphorylase (atp) (NTPP6), EC 3.6.1.8
   ATP + H2O -> AMP + H+ + Diphosphate  (cytosol)
   Genes: WP_055643080.1

94. Nucleoside triphosphate tripolyhydrolase (NTPTP2)
   GTP + H2O -> Guanosine + Inorganic triphosphate  (cytosol)
   Genes: WP_055643592.1

95. Ribonucleoside-diphosphate reductase (ADP) (RNDR1), EC 1.17.4.1
   ADP + Reduced thioredoxin -> DADP + H2O + Oxidized thioredoxin  (cytosol)
   Genes: WP_055639978.1 or WP_055640972.1 or WP_055643699.1 or (WP_055641404.1 and WP_055641405.1)

96. Deoxyadenylate kinase (DADK), EC 2.7.4.3
   ATP + DAMP <-> ADP + DADP  (cytosol)
   Genes: WP_055641837.1 or WP_055642444.1

97. Nucleoside-diphosphate kinase (ATP:dADP) (NDPK8), EC 2.7.4.6
   ATP + DADP <-> ADP + DATP  (cytosol)
   Genes: WP_055643470.1

98. Nucleoside triphosphate pyrophosphorylase (datp) (NTPP5), EC 3.6.1.19
   DATP + H2O -> DAMP + H+ + Diphosphate  (cytosol)
   Genes: WP_055643080.1

99. 5'-nucleotidase (dAMP) (NTD6), EC 3.1.3.89
   DAMP + H2O -> Deoxyadenosine + Phosphate  (cytosol)
   Genes: WP_055644122.1

100. Deoxyadenosine deaminase (DADA), EC 3.5.4.4
   Deoxyadenosine + H+ + H2O -> Deoxyinosine + Ammonium  (cytosol)
   Genes: WP_055641087.1 or WP_055646080.1 or WP_055646293.1

101. Ribonucleoside-diphosphate reductase (GDP) (RNDR2), EC 1.17.4.1
   GDP + Reduced thioredoxin -> DGDP + H2O + Oxidized thioredoxin  (cytosol)
   Genes: WP_055639978.1 or WP_055640972.1 or WP_055643699.1 or (WP_055641404.1 and WP_055641405.1)

102. Deoxyguanylate kinase (dGMP:ATP) (DGK1), EC 2.7.4.8
   ATP + DGMP <-> ADP + DGDP  (cytosol)
   Genes: WP_079037698.1

103. Nucleoside-diphosphate kinase (ATP:dGDP) (NDPK5), EC 2.7.4.6
   ATP + DGDP <-> ADP + DGTP  (cytosol)
   Genes: WP_055643470.1

104. Nucleoside triphosphate pyrophosphorylase (dgtp) (NTPP1), EC 3.6.1.19
   DGTP + H2O -> DGMP + H+ + Diphosphate  (cytosol)
   Genes: WP_055639822.1 or WP_055643080.1

105. 5'-nucleotidase (dGMP) (NTD8), EC 3.1.3.89
   DGMP + H2O -> Deoxyguanosine + Phosphate  (cytosol)
   Genes: WP_055644122.1

106. Nucleoside triphosphate tripolyhydrolase (NTPTP1), EC 3.1.5.1
   DGTP + H2O -> Deoxyguanosine + Inorganic triphosphate  (cytosol)
   Genes: WP_055643592.1

107. Ribonucleoside-diphosphate reductase (UDP) (RNDR4), EC 1.17.4.1
   Reduced thioredoxin + UDP -> DUDP + H2O + Oxidized thioredoxin  (cytosol)
   Genes: WP_055639978.1 or WP_055640972.1 or WP_055643699.1 or (WP_055641404.1 and WP_055641405.1)

Genes: WP_055644122.1, WP_055641087.1, WP_055641694.1, WP_055646080.1, WP_055646293.1, WP_055639801.1, WP_055644982.1, WP_055641837.1, WP_055641660.1, WP_099054259.1, WP_055639695.1, WP_055643989.1, WP_055644551.1, WP_055639787.1, WP_055641878.1, WP_055642351.1, WP_079037551.1, WP_079037960.1, WP_055639513.1, WP_079037443.1, WP_055645963.1, WP_055644326.1, WP_055642444.1, WP_055642613.1, WP_079037698.1, WP_055639494.1, WP_055640004.1, WP_055641658.1, WP_055642153.1, WP_055642413.1, WP_055643465.1, WP_055646116.1, WP_055646269.1, WP_079037979.1, WP_079037539.1, WP_055640941.1, WP_055640924.1, WP_055644552.1, WP_030219931.1, WP_055642614.1, WP_055640753.1, WP_055640755.1, WP_055640714.1, WP_055640757.1, WP_055643208.1, WP_055643470.1, WP_055643497.1, WP_055641152.1, WP_055642252.1, WP_055640771.1, WP_055641415.1, WP_055639822.1, WP_055643080.1, WP_055643263.1, WP_055639281.1, WP_079037424.1, WP_055643592.1, WP_055640597.1, WP_055641672.1, WP_055639978.1, WP_055640972.1, WP_055643699.1, WP_055641404.1, WP_055641405.1, WP_055641702.1, WP_055644852.1, WP_055646001.1, WP_024756127.1, WP_055644574.1, WP_055643939.1